Transport, Inner Membrane in Methylosarcina lacus LW14
Subsystem of EMBL GEMs Methylosarcina lacus LW14, a genome-scale metabolic model of Methylosarcina lacus LW14. It holds 101 reactions and 28 genes.
The model file names no subsystems; reactions are grouped by the subsystem or pathway that their identifiers have in BiGG, VMH, KEGG or MetaCyc, so a group may be only a fragment of its pathway.

1. 1,2 diacylglycerol transport via flipping (periplasm to cytoplasm, n-C16:1)
   1,2-Diacyl-sn-glycerol (dihexadec-9-enoyl, n-C16:1) [periplasm] → 1,2-Diacyl-sn-glycerol (dihexadec-9-enoyl, n-C16:1) [cytosol]

2. 1,2 diacylglycerol transport via flipping (periplasm to cytoplasm, n-C18:1)
   1,2-Diacyl-sn-glycerol (dioctadec-11-enoyl, n-C18:1) [periplasm] → 1,2-Diacyl-sn-glycerol (dioctadec-11-enoyl, n-C18:1) [cytosol]

3. 2-Acyl-sn-glycero-3-phosphatidate (n-C12:0) transporter via facilitated diffusion (periplasm)
   2-dodecanoyl-sn-glycerol 3-phosphate [periplasm] → 2-dodecanoyl-sn-glycerol 3-phosphate [cytosol]
   Genes: WP_024298343.1 or WP_024300060.1

4. 2-Acyl-sn-glycero-3-phosphatidate (n-C14:0) transporter via facilitated diffusion (periplasm)
   2-tetradecanoyl-sn-glycerol 3-phosphate [periplasm] → 2-tetradecanoyl-sn-glycerol 3-phosphate [cytosol]
   Genes: WP_024298343.1 or WP_024300060.1

5. 2-Acyl-sn-glycero-3-phosphatidate (n-C14:1) transporter via facilitated diffusion (periplasm)
   2-tetradec-7-enoyl-sn-glycerol 3-phosphate [periplasm] → 2-tetradec-7-enoyl-sn-glycerol 3-phosphate [cytosol]
   Genes: WP_024298343.1 or WP_024300060.1

6. 2-Acyl-sn-glycero-3-phosphatidate (n-C16:0) transporter via facilitated diffusion (periplasm)
   2-hexadecanoyl-sn-glycerol 3-phosphate [periplasm] → 2-hexadecanoyl-sn-glycerol 3-phosphate [cytosol]
   Genes: WP_024298343.1 or WP_024300060.1

7. 2-Acyl-sn-glycero-3-phosphatidate (n-C16:1) transporter via facilitated diffusion (periplasm)
   2-hexadec-9-enoyl-sn-glycerol 3-phosphate [periplasm] → 2-hexadec-9-enoyl-sn-glycerol 3-phosphate [cytosol]
   Genes: WP_024298343.1 or WP_024300060.1

8. 2-Acyl-sn-glycero-3-phosphatidate (n-C18:0) transporter via facilitated diffusion (periplasm)
   2-octadecanoyl-sn-glycerol 3-phosphate [periplasm] → 2-octadecanoyl-sn-glycerol 3-phosphate [cytosol]
   Genes: WP_024298343.1 or WP_024300060.1

9. 2-Acyl-sn-glycero-3-phosphatidate (n-C18:1) transporter via facilitated diffusion (periplasm)
   2-octadec-11-enoyl-sn-glycerol 3-phosphate [periplasm] → 2-octadec-11-enoyl-sn-glycerol 3-phosphate [cytosol]
   Genes: WP_024298343.1 or WP_024300060.1

10. 2-Acyl-sn-glycero-3-phosphoethanolamine (n-C12:0) transporter via facilitated diffusion (periplasm)
   2-Acyl-sn-glycero-3-phosphoethanolamine (n-C12:0) [periplasm] → 2-Acyl-sn-glycero-3-phosphoethanolamine (n-C12:0) [cytosol]
   Genes: WP_024298343.1 or WP_024300060.1

11. 2-Acyl-sn-glycero-3-phosphoethanolamine (n-C14:0) transporter via facilitated diffusion (periplasm)
   2-Acyl-sn-glycero-3-phosphoethanolamine (n-C14:0) [periplasm] → 2-Acyl-sn-glycero-3-phosphoethanolamine (n-C14:0) [cytosol]
   Genes: WP_024298343.1 or WP_024300060.1

12. 2-Acyl-sn-glycero-3-phosphoethanolamine (n-C14:1) transporter via facilitated diffusion (periplasm)
   2-Acyl-sn-glycero-3-phosphoethanolamine (n-C14:1) [periplasm] → 2-Acyl-sn-glycero-3-phosphoethanolamine (n-C14:1) [cytosol]
   Genes: WP_024298343.1 or WP_024300060.1

13. 2-Acyl-sn-glycero-3-phosphoethanolamine (n-C16:0) transporter via facilitated diffusion (periplasm)
   2-Acyl-sn-glycero-3-phosphoethanolamine (n-C16:0) [periplasm] → 2-Acyl-sn-glycero-3-phosphoethanolamine (n-C16:0) [cytosol]
   Genes: WP_024298343.1 or WP_024300060.1

14. 2-Acyl-sn-glycero-3-phosphoethanolamine (n-C16:1) transporter via facilitated diffusion (periplasm)
   2-Acyl-sn-glycero-3-phosphoethanolamine (n-C16:1) [periplasm] → 2-Acyl-sn-glycero-3-phosphoethanolamine (n-C16:1) [cytosol]
   Genes: WP_024298343.1 or WP_024300060.1

15. 2-Acyl-sn-glycero-3-phosphoethanolamine (n-C18:0) transporter via facilitated diffusion (periplasm)
   2-Acyl-sn-glycero-3-phosphoethanolamine (n-C18:0) [periplasm] → 2-Acyl-sn-glycero-3-phosphoethanolamine (n-C18:0) [cytosol]
   Genes: WP_024298343.1 or WP_024300060.1

16. 2-Acyl-sn-glycero-3-phosphoethanolamine (n-C18:1) transporter via facilitated diffusion (periplasm)
   2-Acyl-sn-glycero-3-phosphoethanolamine (n-C18:1) [periplasm] → 2-Acyl-sn-glycero-3-phosphoethanolamine (n-C18:1) [cytosol]
   Genes: WP_024298343.1 or WP_024300060.1

17. 2-Acyl-sn-glycero-3-phosphoglycerol (n-C12:0) transporter via facilitated diffusion (periplasm)
   2-Acyl-sn-glycero-3-phosphoglycerol (n-C12:0) [periplasm] → 2-Acyl-sn-glycero-3-phosphoglycerol (n-C12:0) [cytosol]
   Genes: WP_024298343.1 or WP_024300060.1

18. 2-Acyl-sn-glycero-3-phosphoglycerol (n-C14:0) transporter via facilitated diffusion (periplasm)
   2-Acyl-sn-glycero-3-phosphoglycerol (n-C14:0) [periplasm] → 2-Acyl-sn-glycero-3-phosphoglycerol (n-C14:0) [cytosol]
   Genes: WP_024298343.1 or WP_024300060.1

19. 2-Acyl-sn-glycero-3-phosphoglycerol (n-C14:1) transporter via facilitated diffusion (periplasm)
   2-Acyl-sn-glycero-3-phosphoglycerol (n-C14:1) [periplasm] → 2-Acyl-sn-glycero-3-phosphoglycerol (n-C14:1) [cytosol]
   Genes: WP_024298343.1 or WP_024300060.1

20. 2-Acyl-sn-glycero-3-phosphoglycerol (n-C16:0) transporter via facilitated diffusion (periplasm)
   2-Acyl-sn-glycero-3-phosphoglycerol (n-C16:0) [periplasm] → 2-Acyl-sn-glycero-3-phosphoglycerol (n-C16:0) [cytosol]
   Genes: WP_024298343.1 or WP_024300060.1

21. 2-Acyl-sn-glycero-3-phosphoglycerol (n-C16:1) transporter via facilitated diffusion (periplasm)
   2-Acyl-sn-glycero-3-phosphoglycerol (n-C16:1) [periplasm] → 2-Acyl-sn-glycero-3-phosphoglycerol (n-C16:1) [cytosol]
   Genes: WP_024298343.1 or WP_024300060.1

22. 2-Acyl-sn-glycero-3-phosphoglycerol (n-C18:0) transporter via facilitated diffusion (periplasm)
   2-Acyl-sn-glycero-3-phosphoglycerol (n-C18:0) [periplasm] → 2-Acyl-sn-glycero-3-phosphoglycerol (n-C18:0) [cytosol]
   Genes: WP_024298343.1 or WP_024300060.1

23. 2-Acyl-sn-glycero-3-phosphoglycerol (n-C18:1) transporter via facilitated diffusion (periplasm)
   2-Acyl-sn-glycero-3-phosphoglycerol (n-C18:1) [periplasm] → 2-Acyl-sn-glycero-3-phosphoglycerol (n-C18:1) [cytosol]
   Genes: WP_024298343.1 or WP_024300060.1

24. 3,4DHBZ1t LPAREN pp RPAREN
   H+ [periplasm] + 3,4-Dihydroxybenzoate [periplasm] ⇌ H+ [cytosol] + 3,4-Dihydroxybenzoate [cytosol]

25. 4-hydroxybenzoaldehyde transport in via proton symport  (periplasm)
   H+ [periplasm] + 4-Hydroxybenzaldehyde [periplasm] → H+ [cytosol] + 4-Hydroxybenzaldehyde [cytosol]

26. 4 hydroxyphenylacetate transport in via proton symport periplasm
   H+ [periplasm] + 4-Hydroxyphenylacetate [periplasm] → H+ [cytosol] + 4-Hydroxyphenylacetate [cytosol]
   Genes: WP_024298528.1 or WP_051459780.1

27. Acetate reversible transport via proton symport (periplasm)
   Acetate [periplasm] + H+ [periplasm] ⇌ Acetate [cytosol] + H+ [cytosol]
   Genes: WP_029646271.1

28. D-alanyl-D-alanine (DalaDala) transport via ABC system (periplasm)
   ATP [cytosol] + H2O [cytosol] + D-Alanyl-D-alanine [periplasm] → ADP [cytosol] + D-Alanyl-D-alanine [cytosol] + H+ [cytosol] + Phosphate [cytosol]

29. Arginine/agmatine antiport (periplasm)
   Agmatine [cytosol] + L-Arginine [periplasm] ⇌ L-Arginine [cytosol] + Agmatine [periplasm]

30. Arsenite transporter via sodium antiport (periplasm)
   Arsenite [cytosol] + Sodium [periplasm] → Sodium [cytosol] + Arsenite [periplasm]
   Genes: WP_024296822.1

31. Aspartate transport via proton symport (2 H) (periplasm)
   L-Aspartate [periplasm] + 2 H+ [periplasm] → L-Aspartate [cytosol] + 2 H+ [cytosol]
   Genes: WP_029646271.1

32. L-aspartate transport in via proton symport (periplasm)
   L-Aspartate [periplasm] + H+ [periplasm] → L-Aspartate [cytosol] + H+ [cytosol]
   Genes: WP_029646271.1

33. Butanol transport via proton symport (periplasm)
   H+ [periplasm] + Butanol [periplasm] ⇌ H+ [cytosol] + Butanol [cytosol]

34. Butanesulfonate transport via ABC system (periplasm)
   ATP [cytosol] + H2O [cytosol] + Butanesulfonate [periplasm] → ADP [cytosol] + Butanesulfonate [cytosol] + H+ [cytosol] + Phosphate [cytosol]

35. Benzaldehyde transport in via proton symport (periplasm)
   H+ [periplasm] + Benzaldehyde [periplasm] → H+ [cytosol] + Benzaldehyde [cytosol]

36. Benzoate transport in via proton symport (periplasm)
   H+ [periplasm] + Benzoate [periplasm] → H+ [cytosol] + Benzoate [cytosol]
   Genes: WP_029646271.1

37. Calcium transport via ABC system (periplasm), EC 3.6.3.8
   ATP [cytosol] + H2O [cytosol] + Calcium [periplasm] → ADP [cytosol] + Calcium [cytosol] + H+ [cytosol] + Phosphate [cytosol]
   Genes: WP_024299359.1 or WP_036281443.1

38. L-Cysteinylglycine (Cys-Gly) transport via ABC system (periplasm)
   ATP [cytosol] + H2O [cytosol] + Cys-Gly [periplasm] → ADP [cytosol] + Cys-Gly [cytosol] + H+ [cytosol] + Phosphate [cytosol]

39. CO2 transporter via diffusion (periplasm)
   CO2 [periplasm] ⇌ CO2 [cytosol]
   Genes: none (spontaneous)

40. Chromate transport via ABC system (periplasm)
   ATP [cytosol] + H2O [cytosol] + Chromate [periplasm] → ADP [cytosol] + H+ [cytosol] + Phosphate [cytosol] + Chromate [cytosol]
   Genes: WP_024299481.1 and WP_024299482.1 and WP_024299483.1 and WP_024299484.1

41. D-alanine transport in via proton symport (periplasm)
   D-Alanine [periplasm] + H+ [periplasm] → D-Alanine [cytosol] + H+ [cytosol]

42. Ethanesulfonate transport via ABC system (periplasm)
   ATP [cytosol] + H2O [cytosol] + Ethanesulfonate [periplasm] → ADP [cytosol] + Ethanesulfonate [cytosol] + H+ [cytosol] + Phosphate [cytosol]

43. Ethanol reversible transport via diffusion (periplasm)
   Ethanol [periplasm] ⇌ Ethanol [cytosol]
   Genes: none (spontaneous)

44. Iron (II) transport via ABC system (GTP) (periplasm)
   GTP [cytosol] + H2O [cytosol] + Fe2+ [periplasm] → Fe2+ [cytosol] + GDP [cytosol] + H+ [cytosol] + Phosphate [cytosol]
   Genes: WP_024297259.1

45. Iron (III) transport via ABC system (GTP) (periplasm)
   GTP [cytosol] + H2O [cytosol] + Fe3+ [periplasm] → Fe3+ [cytosol] + GDP [cytosol] + H+ [cytosol] + Phosphate [cytosol]
   Genes: WP_024297259.1

46. Enterochelin transport (secretion)
   Enterochelin [cytosol] + H+ [periplasm] → H+ [cytosol] + Enterochelin [periplasm]

47. Fumarate transport via proton symport (2 H) (periplasm)
   Fumarate [periplasm] + 2 H+ [periplasm] → Fumarate [cytosol] + 2 H+ [cytosol]
   Genes: WP_029646271.1

48. Sn-glycerol-3-phosphoglycerol transport via ABC system (periplasm)
   ATP [cytosol] + H2O [cytosol] + Glycerophosphoglycerol [periplasm] → ADP [cytosol] + Glycerophosphoglycerol [cytosol] + H+ [cytosol] + Phosphate [cytosol]

49. L-glutamate transport via proton symport, reversible (periplasm)
   L-Glutamate [periplasm] + H+ [periplasm] ⇌ L-Glutamate [cytosol] + H+ [cytosol]
   Genes: WP_029646271.1

50. Glycerol transport via channel (periplasm)
   Glycerol [cytosol] ⇌ Glycerol [periplasm]
   Genes: none (spontaneous)

51. Glutathione export via ABC system (cytoplasm to periplasm)
   ATP [cytosol] + Reduced glutathione [cytosol] + H2O [cytosol] → ADP [cytosol] + H+ [cytosol] + Phosphate [cytosol] + Reduced glutathione [periplasm]
   Genes: WP_029646322.1

52. H2O transport via diffusion (periplasm)
   H2O [periplasm] ⇌ H2O [cytosol]
   Genes: WP_024297446.1 (can also be spontaneous)

53. Indole transport via proton symport, irreversible (periplasm)
   H+ [cytosol] + Indole [cytosol] → H+ [periplasm] + Indole [periplasm]
   Genes: WP_024297989.1 or WP_024299274.1 or WP_024299814.1 or (WP_024299273.1 and WP_024299274.1) or (WP_024297425.1 and WP_024299273.1 and WP_024299274.1)

54. Isethionate transport via ABC system (periplasm)
   ATP [cytosol] + H2O [cytosol] + Isethionic acid [periplasm] → ADP [cytosol] + H+ [cytosol] + Isethionic acid [cytosol] + Phosphate [cytosol]

55. KDO(2)-lipid IV A transport via ABC system (periplasm)
   ATP [cytosol] + H2O [cytosol] + KDO(2)-lipid IV(A) [cytosol] → ADP [cytosol] + H+ [cytosol] + Phosphate [cytosol] + KDO(2)-lipid IV(A) [periplasm]
   Genes: WP_024298311.1

56. Malate transport via proton symport (2 H) (periplasm)
   2 H+ [periplasm] + L-Malate [periplasm] → 2 H+ [cytosol] + L-Malate [cytosol]
   Genes: WP_029646271.1

57. Methanol reversible transport via diffusion (periplasm)
   Methanol [periplasm] ⇌ Methanol [cytosol]
   Genes: none (spontaneous)

58. Nitrogen exchange, diffusion (periplasm)
   Nitrogen [periplasm] ⇌ Nitrogen [cytosol]

59. Nitrate transport via ABC system (periplasm), EC 3.6.3.26
   ATP [cytosol] + H2O [cytosol] + Nitrate [periplasm] → ADP [cytosol] + H+ [cytosol] + Nitrate [cytosol] + Phosphate [cytosol]
   Genes: WP_024297728.1 and WP_051459822.1

60. Phosphatidate transport via ABC system (n-C12:0, periplasm)
   ATP [cytosol] + H2O [cytosol] + 1,2-didodecanoyl-sn-glycerol 3-phosphate [cytosol] → ADP [cytosol] + H+ [cytosol] + Phosphate [cytosol] + 1,2-didodecanoyl-sn-glycerol 3-phosphate [periplasm]
   Genes: WP_024298311.1

61. Phosphatidate transport via ABC system (n-C14:0, periplasm)
   ATP [cytosol] + H2O [cytosol] + 1,2-ditetradecanoyl-sn-glycerol 3-phosphate [cytosol] → ADP [cytosol] + H+ [cytosol] + Phosphate [cytosol] + 1,2-ditetradecanoyl-sn-glycerol 3-phosphate [periplasm]
   Genes: WP_024298311.1

62. Phosphatidate transport via ABC system (n-C14:1, periplasm)
   ATP [cytosol] + H2O [cytosol] + 1,2-ditetradec-7-enoyl-sn-glycerol 3-phosphate [cytosol] → ADP [cytosol] + H+ [cytosol] + Phosphate [cytosol] + 1,2-ditetradec-7-enoyl-sn-glycerol 3-phosphate [periplasm]
   Genes: WP_024298311.1

63. Phosphatidate transport via ABC system (n-C16:0, periplasm)
   ATP [cytosol] + H2O [cytosol] + 1,2-dihexadecanoyl-sn-glycerol 3-phosphate [cytosol] → ADP [cytosol] + H+ [cytosol] + Phosphate [cytosol] + 1,2-dihexadecanoyl-sn-glycerol 3-phosphate [periplasm]
   Genes: WP_024298311.1

64. Phosphatidate transport via ABC system (n-C16:1, periplasm)
   ATP [cytosol] + H2O [cytosol] + 1,2-dihexadec-9-enoyl-sn-glycerol 3-phosphate [cytosol] → ADP [cytosol] + H+ [cytosol] + Phosphate [cytosol] + 1,2-dihexadec-9-enoyl-sn-glycerol 3-phosphate [periplasm]
   Genes: WP_024298311.1

65. Phosphatidate transport via ABC system (n-C18:0, periplasm)
   ATP [cytosol] + H2O [cytosol] + 1,2-dioctadecanoyl-sn-glycerol 3-phosphate [cytosol] → ADP [cytosol] + H+ [cytosol] + Phosphate [cytosol] + 1,2-dioctadecanoyl-sn-glycerol 3-phosphate [periplasm]
   Genes: WP_024298311.1

66. Phosphatidate transport via ABC system (n-C18:1, periplasm)
   ATP [cytosol] + H2O [cytosol] + 1,2-dioctadec-11-enoyl-sn-glycerol 3-phosphate [cytosol] → ADP [cytosol] + H+ [cytosol] + Phosphate [cytosol] + 1,2-dioctadec-11-enoyl-sn-glycerol 3-phosphate [periplasm]
   Genes: WP_024298311.1

67. Phosphatidylethanolamine transport via ABC system (n-C12:0, periplasm)
   ATP [cytosol] + H2O [cytosol] + Phosphatidylethanolamine (didodecanoyl, n-C12:0) [cytosol] → ADP [cytosol] + H+ [cytosol] + Phosphate [cytosol] + Phosphatidylethanolamine (didodecanoyl, n-C12:0) [periplasm]
   Genes: WP_024298311.1 or WP_024298592.1

68. Phosphatidylethanolamine transport via ABC system (n-C14:0, periplasm)
   ATP [cytosol] + H2O [cytosol] + Phosphatidylethanolamine (ditetradecanoyl, n-C14:0) [cytosol] → ADP [cytosol] + H+ [cytosol] + Phosphate [cytosol] + Phosphatidylethanolamine (ditetradecanoyl, n-C14:0) [periplasm]
   Genes: WP_024298311.1

69. Phosphatidylethanolamine transport via ABC system (n-C14:1, periplasm)
   ATP [cytosol] + H2O [cytosol] + Phosphatidylethanolamine (ditetradec-7-enoyl, n-C14:1) [cytosol] → ADP [cytosol] + H+ [cytosol] + Phosphate [cytosol] + Phosphatidylethanolamine (ditetradec-7-enoyl, n-C14:1) [periplasm]
   Genes: WP_024298311.1

70. Phosphatidylethanolamine transport via ABC system (n-C16:0, periplasm)
   ATP [cytosol] + H2O [cytosol] + Phosphatidylethanolamine (dihexadecanoyl, n-C16:0) [cytosol] → ADP [cytosol] + H+ [cytosol] + Phosphate [cytosol] + Phosphatidylethanolamine (dihexadecanoyl, n-C16:0) [periplasm]
   Genes: WP_024298311.1 or WP_024298592.1

71. Phosphatidylethanolamine transport via ABC system (n-C16:1, periplasm)
   ATP [cytosol] + H2O [cytosol] + Phosphatidylethanolamine (dihexadec-9enoyl, n-C16:1) [cytosol] → ADP [cytosol] + H+ [cytosol] + Phosphate [cytosol] + Phosphatidylethanolamine (dihexadec-9enoyl, n-C16:1) [periplasm]
   Genes: WP_024298311.1 or WP_024298592.1

72. Phosphatidylethanolamine transport via ABC system (n-C18:0, periplasm)
   ATP [cytosol] + H2O [cytosol] + Phosphatidylethanolamine (dioctadecanoyl, n-C18:0) [cytosol] → ADP [cytosol] + H+ [cytosol] + Phosphate [cytosol] + Phosphatidylethanolamine (dioctadecanoyl, n-C18:0) [periplasm]
   Genes: WP_024298311.1 or WP_024298592.1

73. Phosphatidylethanolamine transport via ABC system (n-C18:1, periplasm)
   ATP [cytosol] + H2O [cytosol] + Phosphatidylethanolamine (dioctadec-11-enoyl, n-C18:1) [cytosol] → ADP [cytosol] + H+ [cytosol] + Phosphate [cytosol] + Phosphatidylethanolamine (dioctadec-11-enoyl, n-C18:1) [periplasm]
   Genes: WP_024298311.1 or WP_024298592.1

74. Phosphatidylglycerol transport via ABC system (n-C12:0, periplasm)
   ATP [cytosol] + H2O [cytosol] + Phosphatidylglycerol (didodecanoyl, n-C12:0) [cytosol] → ADP [cytosol] + H+ [cytosol] + Phosphate [cytosol] + Phosphatidylglycerol (didodecanoyl, n-C12:0) [periplasm]
   Genes: WP_024298311.1

75. Phosphatidylglycerol transport via ABC system (n-C14:0, periplasm)
   ATP [cytosol] + H2O [cytosol] + Phosphatidylglycerol (ditetradecanoyl, n-C14:0) [cytosol] → ADP [cytosol] + H+ [cytosol] + Phosphate [cytosol] + Phosphatidylglycerol (ditetradecanoyl, n-C14:0) [periplasm]
   Genes: WP_024298311.1

76. Phosphatidylglycerol transport via ABC system (n-C14:1, periplasm)
   ATP [cytosol] + H2O [cytosol] + Phosphatidylglycerol (ditetradec-7-enoyl, n-C14:1) [cytosol] → ADP [cytosol] + H+ [cytosol] + Phosphate [cytosol] + Phosphatidylglycerol (ditetradec-7-enoyl, n-C14:1) [periplasm]
   Genes: WP_024298311.1

77. Phosphatidylglycerol transport via ABC system (n-C16:0, periplasm)
   ATP [cytosol] + H2O [cytosol] + Phosphatidylglycerol (dihexadecanoyl, n-C16:0) [cytosol] → ADP [cytosol] + H+ [cytosol] + Phosphate [cytosol] + Phosphatidylglycerol (dihexadecanoyl, n-C16:0) [periplasm]
   Genes: WP_024298311.1

78. Phosphatidylglycerol transport via ABC system (n-C16:1, periplasm)
   ATP [cytosol] + H2O [cytosol] + Phosphatidylglycerol (dihexadec-9-enoyl, n-C16:1) [cytosol] → ADP [cytosol] + H+ [cytosol] + Phosphate [cytosol] + Phosphatidylglycerol (dihexadec-9-enoyl, n-C16:1) [periplasm]
   Genes: WP_024298311.1

79. Phosphatidylglycerol transport via ABC system (n-C18:0, periplasm)
   ATP [cytosol] + H2O [cytosol] + Phosphatidylglycerol (dioctadecanoyl, n-C18:0) [cytosol] → ADP [cytosol] + H+ [cytosol] + Phosphate [cytosol] + Phosphatidylglycerol (dioctadecanoyl, n-C18:0) [periplasm]
   Genes: WP_024298311.1

80. Phosphatidylglycerol transport via ABC system (n-C18:1, periplasm)
   ATP [cytosol] + H2O [cytosol] + Phosphatidylglycerol (dioctadec-11-enoyl, n-C18:1) [cytosol] → ADP [cytosol] + H+ [cytosol] + Phosphate [cytosol] + Phosphatidylglycerol (dioctadec-11-enoyl, n-C18:1) [periplasm]
   Genes: WP_024298311.1

81. Phosphatidylglycerophosphate transport via ABC system (n-C12:0, periplasm)
   ATP [cytosol] + H2O [cytosol] + Phosphatidylglycerophosphate (didodecanoyl, n-C12:0) [cytosol] → ADP [cytosol] + H+ [cytosol] + Phosphate [cytosol] + Phosphatidylglycerophosphate (didodecanoyl, n-C12:0) [periplasm]
   Genes: WP_024298311.1 or WP_024298592.1

82. Phosphatidylglycerophosphate transport via ABC system (n-C14:0, periplasm)
   ATP [cytosol] + H2O [cytosol] + Phosphatidylglycerophosphate (ditetradecanoyl, n-C14:0) [cytosol] → ADP [cytosol] + H+ [cytosol] + Phosphate [cytosol] + Phosphatidylglycerophosphate (ditetradecanoyl, n-C14:0) [periplasm]
   Genes: WP_024298311.1

83. Phosphatidylglycerophosphate transport via ABC system (n-C14:1, periplasm)
   ATP [cytosol] + H2O [cytosol] + Phosphatidylglycerophosphate (ditetradec-7-enoyl, n-C14:1) [cytosol] → ADP [cytosol] + H+ [cytosol] + Phosphate [cytosol] + Phosphatidylglycerophosphate (ditetradec-7-enoyl, n-C14:1) [periplasm]
   Genes: WP_024298311.1

84. Phosphatidylglycerophosphate transport via ABC system (n-C16:0, periplasm)
   ATP [cytosol] + H2O [cytosol] + Phosphatidylglycerophosphate (dihexadecanoyl, n-C16:0) [cytosol] → ADP [cytosol] + H+ [cytosol] + Phosphate [cytosol] + Phosphatidylglycerophosphate (dihexadecanoyl, n-C16:0) [periplasm]
   Genes: WP_024298311.1 or WP_024298592.1

85. Phosphatidylglycerophosphate transport via ABC system (n-C16:1, periplasm)
   ATP [cytosol] + H2O [cytosol] + Phosphatidylglycerophosphate (dihexadec-9-enoyl, n-C16:1) [cytosol] → ADP [cytosol] + H+ [cytosol] + Phosphate [cytosol] + Phosphatidylglycerophosphate (dihexadec-9-enoyl, n-C16:1) [periplasm]
   Genes: WP_024298311.1 or WP_024298592.1

86. Phosphatidylglycerophosphate transport via ABC system (n-C18:0, periplasm)
   ATP [cytosol] + H2O [cytosol] + Phosphatidylglycerophosphate (dioctadecanoyl, n-C18:0) [cytosol] → ADP [cytosol] + H+ [cytosol] + Phosphate [cytosol] + Phosphatidylglycerophosphate (dioctadecanoyl, n-C18:0) [periplasm]
   Genes: WP_024298311.1 or WP_024298592.1

87. Phosphatidylglycerophosphate transport via ABC system (n-C18:1, periplasm)
   ATP [cytosol] + H2O [cytosol] + Phosphatidylglycerophosphate (dioctadec-11-enoyl, n-C18:1) [cytosol] → ADP [cytosol] + H+ [cytosol] + Phosphate [cytosol] + Phosphatidylglycerophosphate (dioctadec-11-enoyl, n-C18:1) [periplasm]
   Genes: WP_024298311.1 or WP_024298592.1

88. Inorganic diphosphatase (one proton translocation) (periplasm), EC 3.6.1.1
   H2O [cytosol] + Diphosphate [cytosol] → 2 Phosphate [cytosol] + H+ [periplasm]
   Genes: WP_084480070.1

89. H+/Propionate symporter (periplasm)
   H+ [periplasm] + Propionate (n-C3:0) [periplasm] → H+ [cytosol] + Propionate (n-C3:0) [cytosol]

90. 3-phenylpropionate transport via proton symport, reversible (periplasm)
   H+ [periplasm] + Phenylpropanoate [periplasm] ⇌ H+ [cytosol] + Phenylpropanoate [cytosol]
   Genes: WP_024299994.1

91. L-Prolinylglycine (Pro-Gly) transport via ABC system (periplasm)
   ATP [cytosol] + H2O [cytosol] + L-Prolinylglycine [periplasm] → ADP [cytosol] + H+ [cytosol] + Phosphate [cytosol] + L-Prolinylglycine [cytosol]

92. Salmochelin S4 transport via ABC system periplasm
   ATP [cytosol] + H2O [cytosol] + Salmochelin-S4 [cytosol] → ADP [cytosol] + H+ [cytosol] + Phosphate [cytosol] + Salmochelin-S4 [periplasm]

93. Sulfite transport via ABC system (periplasm)
   ATP [cytosol] + H2O [cytosol] + Sulfite [periplasm] → ADP [cytosol] + H+ [cytosol] + Phosphate [cytosol] + Sulfite [cytosol]
   Genes: WP_024299481.1 and WP_024299482.1 and WP_024299483.1 and WP_024299484.1

94. Succinate transport via proton symport (2 H) (periplasm)
   2 H+ [periplasm] + Succinate [periplasm] → 2 H+ [cytosol] + Succinate [cytosol]
   Genes: WP_029646271.1

95. Sulfoacetate transport via ABC system (periplasm)
   ATP [cytosol] + H2O [cytosol] + Sulfoacetate [periplasm] → ADP [cytosol] + H+ [cytosol] + Phosphate [cytosol] + Sulfoacetate [cytosol]

96. Taurine transport via ABC system (periplasm), EC 3.6.3.36
   ATP [cytosol] + H2O [cytosol] + Taurine [periplasm] → ADP [cytosol] + H+ [cytosol] + Phosphate [cytosol] + Taurine [cytosol]

97. Vanillateproton symport transport
   H+ [periplasm] + Vanillate [periplasm] ⇌ H+ [cytosol] + Vanillate [cytosol]

98. Arsenate reversible transport via symport (periplasm)
   H+ [periplasm] + Arsenate [periplasm] ⇌ Arsenate [cytosol] + H+ [cytosol]
   Genes: WP_024299103.1

99. Arsenate transporter via sodium antiport (periplasm)
   Arsenate [cytosol] + Sodium [periplasm] → Sodium [cytosol] + Arsenate [periplasm]
   Genes: WP_024296822.1

100. D-arabinose transport via proton symport (periplasm)
   H+ [periplasm] + D Arabinose [periplasm] → H+ [cytosol] + D Arabinose [cytosol]
   Genes: WP_024296978.1

101. D-arabinose transport via proton antiport (periplasm)
   H+ [periplasm] + D Arabinose [cytosol] → H+ [cytosol] + D Arabinose [periplasm]

Genes: WP_024298343.1, WP_024300060.1, WP_024298528.1, WP_051459780.1, WP_029646271.1, WP_024296822.1, WP_024299103.1, WP_024299359.1, WP_036281443.1, WP_024299481.1, WP_024299482.1, WP_024299483.1, WP_024299484.1, WP_024296978.1, WP_024297259.1, WP_029646322.1, WP_024297446.1, WP_024297989.1, WP_024299274.1, WP_024299814.1, WP_024299273.1, WP_024297425.1, WP_024298311.1, WP_024297728.1, WP_051459822.1, WP_024298592.1, WP_084480070.1, WP_024299994.1